Homologous recombination - Metamycoplasma hominis ATCC 23114
KEGG pathway mho03440
Organism: Metamycoplasma hominis ATCC 23114 (Prokaryotes > Bacteria > Mycoplasmatota > Metamycoplasma)
The steps and any description are KEGG's general ones. This genome's genes are matched to them by orthology.
Class: Genetic Information Processing > Replication and repair

Homologous recombination (HR) is essential for the accurate repair of DNA double-strand breaks (DSBs), potentially lethal lesions. HR takes place in the late S-G2 phase of the cell cycle and involves the generation of a single-stranded region of DNA, followed by strand invasion, formation of a Holliday junction, DNA synthesis using the intact strand as a template, branch migration and resolution. It is investigated that RecA/Rad51 family proteins play a central role. The breast cancer susceptibility protein Brca2 and the RecQ helicase BLM (Bloom syndrome mutated) are tumor suppressors that maintain genome integrity, at least in part, through HR.

[Genes]
- ssb (MHO_1130): Single-strand binding protein(Helix-destabilizing protein) [K03111]
- MHO_3360: Conserved hypothetical protein [K03584]
- recR (MHO_0970): Recombination protein recR [K06187]
- recA (MHO_1190): RecA protein (Recombinase A) [K03553]
- ruvA (MHO_1840): Holliday junction DNA helicase ruvA [K03550]
- ruvB (MHO_1850): Holliday junction DNA helicase ruvB [K03551; EC 5.6.2.4]
- recD (MHO_4200): Exodeoxyribonuclease V alpha chain [K03581; EC 3.1.11.5]
- dnaE (MHO_4120): DNA polymerase III, alpha chain [K02337; EC 2.7.7.7]
- polC (MHO_4630): DNA polymerase III polC-type [K03763; EC 2.7.7.7]
- dnaN (MHO_0050): DNA polymerase III beta chain [K02338; EC 2.7.7.7]
- dnaX (MHO_0950): DNA polymerase III subunit gamma and tau [K02343; EC 2.7.7.7]
- MHO_2040: Conserved hypothetical protein [K02340; EC 2.7.7.7]
- dnaH (MHO_0990): DNA polymerase III subunit [K02341; EC 2.7.7.7]
